# desipramine pharmacodynamics pathway

Organism: Pan paniscus
Source: Rat Genome Database Pathway Ontology annotations
Evidence codes: ISO sequence orthology

The pathway of desipramine-target interaction and of the biochemical or physiological responses to drug. The drug is used in the treatment of major depression and its effect results from inhibition of norepinephrine and to a lesser extent serotonin neurotransmitter reuptake. Genetic variations can cause differences in the response of the organism to the drug.

Genes annotated directly: ISO from SMPDB (31):
- GRIN3A (glutamate ionotropic receptor NMDA type subunit 3A)
- ATP1B4 (ATPase Na+/K+ transporting family member beta 4)
- ATP1A3 (ATPase Na+/K+ transporting subunit alpha 3)
- CACNA1A (calcium voltage-gated channel subunit alpha1 A)
- ATP1A1 (ATPase Na+/K+ transporting subunit alpha 1)
- KCND2 (potassium voltage-gated channel subfamily D member 2)
- POMC (proopiomelanocortin)
- KCNIP2 (potassium voltage-gated channel interacting protein 2)
- SCN1B (sodium voltage-gated channel beta subunit 1)
- HTR1A (5-hydroxytryptamine receptor 1A)
- ADRA1A (adrenoceptor alpha 1A)
- GRIN2A (glutamate ionotropic receptor NMDA type subunit 2A)
- PCSK2 (proprotein convertase subtilisin/kexin type 2)
- OPRM1 (opioid receptor mu 1)
- GRIN1 (glutamate ionotropic receptor NMDA type subunit 1)
- ATP1B1 (ATPase Na+/K+ transporting subunit beta 1)
- SLC6A2 (solute carrier family 6 member 2)
- FXYD2 (FXYD domain containing ion transport regulator 2)
- CHRNB2 (cholinergic receptor nicotinic beta 2 subunit)
- DRD1 (dopamine receptor D1)
- SCN10A (sodium voltage-gated channel alpha subunit 10)
- CHRNA4 (cholinergic receptor nicotinic alpha 4 subunit)
- ATP1A2 (ATPase Na+/K+ transporting subunit alpha 2)
- CACNB1 (calcium voltage-gated channel auxiliary subunit beta 1)
- ATP1B3 (ATPase Na+/K+ transporting subunit beta 3)
- SLC6A4 (solute carrier family 6 member 4)
- SLC6A3 (solute carrier family 6 member 3)
- CACNA2D2 (calcium voltage-gated channel auxiliary subunit alpha2delta 2)
- LOC100988273 (cytochrome P450 2D6-like)
- ATP1B2 (ATPase Na+/K+ transporting subunit beta 2)
- ATP1A4 (ATPase Na+/K+ transporting subunit alpha 4)

Identifier: PW:0002090
Parent terms: is a desipramine drug pathway
